Metabolic network rhea_HALSA of Halobacterium salinarum (strain ATCC 700922 / JCM 11081 / NRC-1) (Halobacterium halobium): one group of reactions.

- imidazoleglycerol-phosphate dehydratase: D-erythro-1-(imidazol-4-yl)glycerol 3-phosphate <=> 3-(imidazol-4-yl)-2-oxopropyl phosphate + H2O [generic compartment 1]. Genes: hisB
- 4a-hydroxytetrahydrobiopterin dehydratase: (4aS,6R)-4a-hydroxy-L-erythro-5,6,7,8-tetrahydrobiopterin <=> (6R)-L-erythro-6,7-dihydrobiopterin + H2O [generic compartment 1]. Genes: VNG_RS06875
- 3-dehydroquinate dehydratase: 3-dehydroshikimate + H2O <=> 3-dehydroquinate [generic compartment 1]. Genes: VNG_RS01245
- tryptophan synthase: L-tryptophan + D-glyceraldehyde 3-phosphate + H2O <=> (1S,2R)-1-C-(indol-3-yl)glycerol 3-phosphate + L-serine [generic compartment 1]. Genes: trpA or trpB
- urocanate hydratase: trans-urocanate + H2O <=> 4-imidazolone-5-propanoate [generic compartment 1]. Genes: hutU
- fumarate hydratase: (S)-malate <=> fumarate + H2O [generic compartment 1]. Genes: VNG_RS05290
- chorismate synthase: 5-O-(1-carboxyvinyl)-3-phosphoshikimate <=> chorismate + phosphate [generic compartment 1]. Genes: aroC
- phosphopyruvate hydratase: (2R)-2-phosphoglycerate <=> phosphoenolpyruvate + H2O [generic compartment 1]. Genes: eno

Group: Lyases: carbon-oxygen lyases (EC 4.2)
